Aromatic amino acid biosynthesis in Geobacillus kaustophilus HTA426

Genome GCF_000009785.1 (Bacilli); 18 of 23 orthologous groups present.

- AroGA, 3-deoxy-D-arabino-heptulosonate 7-phosphate (DAHP) synthase (COG2876; EC 2.5.1.54): GK_RS14385 (WP_011232285.1, 360 aa)
  D-erythrose 4-phosphate + phosphoenolpyruvate + H2O = 7-phospho-2-dehydro-3-deoxy-D-arabino-heptonate + phosphate
- AroB, 3-dehydroquinate synthetase (COG0337; EC 4.2.3.4): GK_RS11395 (WP_011231691.1, 366 aa)
  7-phospho-2-dehydro-3-deoxy-D-arabino-heptonate = 3-dehydroquinate + phosphate
- AroD, 3-dehydroquinate dehydratase (COG0710; EC 4.2.1.10): GK_RS10650 (WP_011231543.1, 257 aa)
  3-dehydroquinate = 3-dehydroshikimate + H2O
- AroE, Shikimate 5-dehydrogenase (COG0169; EC 1.1.1.25): GK_RS12990 (WP_011232003.1, 276 aa)
  shikimate + NADP(+) = 3-dehydroshikimate + NADPH + H(+)
- AroK, Shikimate kinase (COG0703; EC 2.7.1.71): GK_RS10645 (WP_011231542.1, 188 aa)
  shikimate + ATP = 3-phosphoshikimate + ADP + H(+)
- AroA, 5-enolpyruvylshikimate-3-phosphate synthase (COG0128; EC 2.5.1.19): GK_RS11345 (WP_011231681.1, 427 aa)
  3-phosphoshikimate + phosphoenolpyruvate = 5-O-(1-carboxyvinyl)-3-phosphoshikimate + phosphate
- AroC, Chorismate synthase (COG0082; EC 4.2.3.5): GK_RS11400 (WP_011231692.1, 388 aa)
  5-O-(1-carboxyvinyl)-3-phosphoshikimate = chorismate + phosphate
- PheA, Chorismate mutase (COG1605; EC 5.4.99.5): GK_RS14385 (WP_011232285.1, 360 aa)
  chorismate = prephenate
- AroH, Chorismate mutase AroH (COG4401; EC 5.4.99.5): GK_RS11390 (WP_011231690.1, 126 aa)
  chorismate = prephenate
- PheA2, Prephenate dehydratase (COG0077; EC 4.2.1.51): GK_RS13370 (WP_011232080.1, 282 aa)
  prephenate + H(+) = 3-phenylpyruvate + CO2 + H2O
- TyrA, Prephenate dehydrogenase (COG0287; EC 1.3.1.12): GK_RS11350 (WP_013144904.1, 367 aa)
  prephenate + NAD(+) = 3-(4-hydroxyphenyl)pyruvate + CO2 + NADH
- TrpE, Anthranilate/para-aminobenzoate synthases component I (COG0147): GK_RS00630 (WP_011229581.1, 473 aa), GK_RS11385 (WP_011231689.1, 508 aa)
- PabA, Anthranilate/para-aminobenzoate synthase component II (glutamine amidotransferase) (COG0512): GK_RS00635 (WP_023634495.1, 191 aa)
- TrpD, Anthranilate phosphoribosyltransferase glycosyltransferase domain (COG0547; EC 2.4.2.18): GK_RS11380 (WP_011231688.1, 339 aa)
  N-(5-phospho-beta-D-ribosyl)anthranilate + diphosphate = 5-phospho-alpha-D-ribose 1-diphosphate + anthranilate
- TrpF, Phosphoribosylanthranilate isomerase (COG0135; EC 5.3.1.24): GK_RS11370 (WP_011231686.1, 214 aa)
  N-(5-phospho-beta-D-ribosyl)anthranilate = 1-(2-carboxyphenylamino)-1-deoxy-D-ribulose 5-phosphate
- TrpC, Indole-3-glycerol phosphate synthase (COG0134; EC 4.1.1.48): GK_RS11375 (WP_011231687.1, 258 aa)
  1-(2-carboxyphenylamino)-1-deoxy-D-ribulose 5-phosphate + H(+) = (1S,2R)-1-C-(indol-3-yl)glycerol 3-phosphate + CO2 + H2O
- TrpA, Tryptophan synthase alpha chain (COG0159; EC 4.2.1.20): GK_RS11360 (WP_011231684.1, 268 aa)
  (1S,2R)-1-C-(indol-3-yl)glycerol 3-phosphate + L-serine = D-glyceraldehyde 3-phosphate + L-tryptophan + H2O
- TrpB, Tryptophan synthase beta chain (COG0133; EC 4.2.1.20): GK_RS10870 (WP_011231587.1, 387 aa), GK_RS11365 (WP_031213046.1, 404 aa)
  (1S,2R)-1-C-(indol-3-yl)glycerol 3-phosphate + L-serine = D-glyceraldehyde 3-phosphate + L-tryptophan + H2O
Not found in this genome: AroG1 (COG0722), AroG2 (COG3200), AroQ (COG0757), AroK2 (COG1685), TrpB2 (COG1350)
